Peptidoglycan biosynthesis in Candidatus Termititenax dinenymphae

Class: Cell wall biogenesis. Proteins placed by automatic annotation (unreviewed entries).

Member: undecaprenyldiphospho-muramoylpentapeptide beta-N-acetylglucosaminyltransferase (EC 2.4.1.227). Genes: murG (RDn1_130, A0A388TKP2)
  di-trans,octa-cis-undecaprenyl diphospho-N-acetyl-alpha-D-muramoyl-L-alanyl-D-glutamyl-meso-2,6-diaminopimeloyl-D-alanyl-D-alanine + UDP-N-acetyl-alpha-D-glucosamine = di-trans,octa-cis-undecaprenyl diphospho-[N-acetyl-alpha-D-glucosaminyl-(1->4)]-N-acetyl-alpha-D-muramoyl-L-alanyl-D-glutamyl-meso-2,6-diaminopimeloyl-D-alanyl-D-alanine + UDP + H(+) [RHEA:31227]
